MapMan bin: Cell cycle organisation > cytokinesis > preprophase microtubule organization > TON1-TRM-PP2A (TTP) preprophase band formation complex
Species: Glycine max
Database: MapMan bin assignment (PLAZA 5.0)
Identifier: 13.4.1.2
Parent bin: Cell cycle organisation > cytokinesis > preprophase microtubule organization
Child terms with annotated genes: Cell cycle organisation > cytokinesis > preprophase microtubule organization > TON1-TRM-PP2A (TTP) preprophase band formation complex > component TON1 (2); Cell cycle organisation > cytokinesis > preprophase microtubule organization > TON1-TRM-PP2A (TTP) preprophase band formation complex > component TRM (8); Cell cycle organisation > cytokinesis > preprophase microtubule organization > TON1-TRM-PP2A (TTP) preprophase band formation complex > catalytic component PP2A-phosphatase (10); Cell cycle organisation > cytokinesis > preprophase microtubule organization > TON1-TRM-PP2A (TTP) preprophase band formation complex > scaffolding component PP2A-phosphatase (5); Cell cycle organisation > cytokinesis > preprophase microtubule organization > TON1-TRM-PP2A (TTP) preprophase band formation complex > PP2A-phosphatase regulatory component TON2/FASS (2)

Cell cycle organisation > cytokinesis > preprophase microtubule organization > TON1-TRM-PP2A (TTP) preprophase band formation complex > component TON1 (2):
LOC100784351, LOC100808445

Cell cycle organisation > cytokinesis > preprophase microtubule organization > TON1-TRM-PP2A (TTP) preprophase band formation complex > component TRM (8):
LOC100775311, LOC100787391, LOC100793602, LOC100805643, LOC100808151, LOC100809978, LOC102660880, LOC102662105

Cell cycle organisation > cytokinesis > preprophase microtubule organization > TON1-TRM-PP2A (TTP) preprophase band formation complex > catalytic component PP2A-phosphatase (10):
LOC100775812 LOC100782279 LOC100783950 LOC100784312 LOC100794029 LOC100798408 LOC100801108 LOC100807329 LOC100812326 LOC100817449

Cell cycle organisation > cytokinesis > preprophase microtubule organization > TON1-TRM-PP2A (TTP) preprophase band formation complex > scaffolding component PP2A-phosphatase (5):
- LOC100781098 (serine/threonine-protein phosphatase 2A 65 kDa regulatory subunit A)
- LOC100811658 (serine/threonine-protein phosphatase 2A 65 kDa regulatory subunit A)
- LOC100819623 (serine/threonine-protein phosphatase 2A 65 kDa regulatory subunit A)
- LOC100799440 (serine/threonine-protein phosphatase 2A 65 kDa regulatory subunit A)
- LOC100796862 (serine/threonine-protein phosphatase 2A 65 kDa regulatory subunit A)

Cell cycle organisation > cytokinesis > preprophase microtubule organization > TON1-TRM-PP2A (TTP) preprophase band formation complex > PP2A-phosphatase regulatory component TON2/FASS (2):
LOC100776298 LOC100789934
